Phosphatidylethanolamine biosynthesis in Flagellimonas nanhaiensis

Class: Phospholipid metabolism. Proteins placed by automatic annotation (unreviewed entries).

Sub-pathway: phosphatidylethanolamine from CDP-diacylglycerol
Step 2 of 2: phosphatidylserine decarboxylase (EC 4.1.1.65). Genes: psd (DX873_16545, A0A371JM26)
  a 1,2-diacyl-sn-glycero-3-phospho-L-serine + H(+) = a 1,2-diacyl-sn-glycero-3-phosphoethanolamine + CO2 [RHEA:20828]
